Organism: Candidatus Undinarchaeum marinum. Proteins placed by automatic annotation (unreviewed entries).

Member: ribonucleoside-diphosphate reductase (EC 1.17.4.1). Genes: H1011_03545 (A0A832V2L2)
  a 2'-deoxyribonucleoside 5'-diphosphate + [thioredoxin]-disulfide + H2O = a ribonucleoside 5'-diphosphate + [thioredoxin]-dithiol [RHEA:23252]

Pathway: DNA replication (genetic information processing) in Candidatus Undinarchaeum marinum.
